L-histidine biosynthesis in Mesorhizobium australicum

Class: Amino-acid biosynthesis. Proteins placed by automatic annotation (unreviewed entries).

Sub-pathway: L-histidine from 5-phospho-alpha-D-ribose 1-diphosphate
Step 1 of 9: ATP phosphoribosyltransferase (EC 2.4.2.17). Genes: SAMN02982922_2241 (A0A1X7NQL8)
  1-(5-phospho-beta-D-ribosyl)-ATP + diphosphate = 5-phospho-alpha-D-ribose 1-diphosphate + ATP [RHEA:18473]
Step 2 of 9: phosphoribosyl-ATP diphosphatase (EC 3.6.1.31). Genes: hisE (SAMN02982922_0785, A0A1X7MWG6)
  1-(5-phospho-beta-D-ribosyl)-ATP + H2O = 1-(5-phospho-beta-D-ribosyl)-5'-AMP + diphosphate + H(+) [RHEA:22828]
Step 3 of 9: phosphoribosyl-AMP cyclohydrolase (EC 3.5.4.19); phosphoribosyl-ATP diphosphatase (EC 3.6.1.31). Genes: hisI (SAMN02982922_3170, A0A1X7P314)
  1-(5-phospho-beta-D-ribosyl)-5'-AMP + H2O = 1-(5-phospho-beta-D-ribosyl)-5-[(5-phospho-beta-D-ribosylamino)methylideneamino]imidazole-4-carboxamide [RHEA:20049]
  1-(5-phospho-beta-D-ribosyl)-ATP + H2O = 1-(5-phospho-beta-D-ribosyl)-5'-AMP + diphosphate + H(+) [RHEA:22828]
Step 4 of 9: 1-(5-phosphoribosyl)-5-[(5-phosphoribosylamino)methylideneamino]imidazole-4-carboxamide isomerase (EC 5.3.1.16). Genes: hisA (SAMN02982922_0782, A0A1X7MVU7)
  1-(5-phospho-beta-D-ribosyl)-5-[(5-phospho-beta-D-ribosylamino)methylideneamino]imidazole-4-carboxamide = 5-[(5-phospho-1-deoxy-D-ribulos-1-ylimino)methylamino]-1-(5-phospho-beta-D-ribosyl)imidazole-4-carboxamide [RHEA:15469]
Step 5 of 9: imidazole glycerol-phosphate synthase (EC 4.3.2.10). Genes: hisF (SAMN02982922_0784, A0A1X7MV11)
  5-[(5-phospho-1-deoxy-D-ribulos-1-ylimino)methylamino]-1-(5-phospho-beta-D-ribosyl)imidazole-4-carboxamide + L-glutamine = D-erythro-1-(imidazol-4-yl)glycerol 3-phosphate + 5-amino-1-(5-phospho-beta-D-ribosyl)imidazole-4-carboxamide + L-glutamate + H(+) [RHEA:24793]
Step 5 of 9: imidazole glycerol-phosphate synthase (EC 4.3.2.10); glutaminase (EC 3.5.1.2). Genes: hisH (SAMN02982922_0780, A0A1X7MVR1)
  5-[(5-phospho-1-deoxy-D-ribulos-1-ylimino)methylamino]-1-(5-phospho-beta-D-ribosyl)imidazole-4-carboxamide + L-glutamine = D-erythro-1-(imidazol-4-yl)glycerol 3-phosphate + 5-amino-1-(5-phospho-beta-D-ribosyl)imidazole-4-carboxamide + L-glutamate + H(+) [RHEA:24793]
  L-glutamine + H2O = L-glutamate + NH4(+) [RHEA:15889]
Step 6 of 9: imidazoleglycerol-phosphate dehydratase (EC 4.2.1.19). Genes: hisB (SAMN02982922_0778, A0A1X7MWL5)
  D-erythro-1-(imidazol-4-yl)glycerol 3-phosphate = 3-(imidazol-4-yl)-2-oxopropyl phosphate + H2O [RHEA:11040]
Step 7 of 9: histidinol-phosphate transaminase (EC 2.6.1.9). Genes: hisC (SAMN02982922_5288, A0A1X7PUM7)
  L-histidinol phosphate + 2-oxoglutarate = 3-(imidazol-4-yl)-2-oxopropyl phosphate + L-glutamate [RHEA:23744]
Step 8 of 9: histidinol-phosphatase (EC 3.1.3.15). Genes: SAMN02982922_4687 (A0A1X7PM03)
  L-histidinol phosphate + H2O = L-histidinol + phosphate [RHEA:14465]
Step 9 of 9: histidinol dehydrogenase (EC 1.1.1.23). Genes: hisD (SAMN02982922_3658, A0A1X7PCH2)
  L-histidinol + 2 NAD(+) + H2O = L-histidine + 2 NADH + 3 H(+) [RHEA:20641]

Not placed at a step:
Other members. Genes: hisZ (SAMN02982922_2240, A0A1X7NPJ6)
